Arginine biosynthesis - Uruburuella suis
KEGG pathway usu00220
Organism: Uruburuella suis (Prokaryotes > Bacteria > Betaproteobacteria > Uruburuella)
Derived from the reference map by orthology, which does not show that the pathway is active here.
Class: Metabolism > Amino acid metabolism

Ornithine biosynthesis, glutamate => ornithine (module M00028, complete in this genome)
Step 1: L-Glutamate => N-Acetyl-L-glutamate. Acetyl-CoA + L-Glutamate <=> CoA + N-Acetyl-L-glutamate (R00259, EC 2.3.1.1). Catalysed by glutamate N-acetyltransferase / amino-acid N-acetyltransferase: argJ (LVJ78_01320); amino-acid N-acetyltransferase: argA (LVJ78_10825).
Step 2: N-Acetyl-L-glutamate => N-Acetyl-L-glutamate 5-phosphate. ATP + N-Acetyl-L-glutamate <=> ADP + N-Acetyl-L-glutamate 5-phosphate (R02649, EC 2.7.2.8). Catalysed by acetylglutamate kinase: argB (LVJ78_05070).
Step 3: N-Acetyl-L-glutamate 5-phosphate => N-Acetyl-L-glutamate 5-semialdehyde. N-Acetyl-L-glutamate 5-semialdehyde + Orthophosphate + NADP+ <=> N-Acetyl-L-glutamate 5-phosphate + NADPH + H+ (R03443, EC 1.2.1.38). Catalysed by N-acetyl-gamma-glutamyl-phosphate reductase: argC (LVJ78_02650).
Step 4: N-Acetyl-L-glutamate 5-semialdehyde => N-Acetylornithine. N-Acetylornithine + 2-Oxoglutarate <=> N-Acetyl-L-glutamate 5-semialdehyde + L-Glutamate (R02283, EC 2.6.1.11). Catalysed by acetylornithine/N-succinyldiaminopimelate aminotransferase: LVJ78_08375.
Step 5: N-Acetylornithine => L-Ornithine. N-Acetylornithine + H2O <=> Acetate + L-Ornithine (R00669, EC 3.5.1.16). Catalysed by acetylornithine deacetylase: argE (LVJ78_11950). Alternatively: N-Acetylornithine + L-Glutamate <=> L-Ornithine + N-Acetyl-L-glutamate (R02282, EC 2.3.1.35). Catalysed by glutamate N-acetyltransferase / amino-acid N-acetyltransferase: argJ.

Arginine biosynthesis, ornithine => arginine (module M00844, complete in this genome)
Step 1: Carbamoyl phosphate + L-Ornithine => L-Citrulline. Carbamoyl phosphate + L-Ornithine <=> Orthophosphate + L-Citrulline (R01398, EC 2.1.3.3). Catalysed by ornithine carbamoyltransferase: LVJ78_07905.
Step 2: L-Citrulline + L-Aspartate => N-(L-Arginino)succinate. ATP + L-Citrulline + L-Aspartate <=> AMP + Diphosphate + N-(L-Arginino)succinate (R01954, EC 6.3.4.5). Catalysed by argininosuccinate synthase: argG (LVJ78_03410).
Step 3: N-(L-Arginino)succinate => L-Arginine + Fumarate. N-(L-Arginino)succinate <=> Fumarate + L-Arginine (R01086, EC 4.3.2.1). Catalysed by argininosuccinate lyase: argH (LVJ78_07180).

Ornithine-ammonia cycle (module M00978, partly present)
Step 1: Ammonia => L-Glutamine. ATP + L-Glutamate + Ammonia <=> ADP + Orthophosphate + L-Glutamine (R00253, EC 6.3.1.2). Catalysed by glutamine synthetase: glnA (LVJ78_10770).
Step 2: L-Glutamine => Carbamoyl phosphate. 2 ATP + L-Glutamine + HCO3- + H2O <=> 2 ADP + Orthophosphate + L-Glutamate + Carbamoyl phosphate (R00575, EC 6.3.5.5). Catalysed by carbamoyl-phosphate synthase large subunit: carB (LVJ78_01635); carbamoyl-phosphate synthase small subunit: carA (LVJ78_01610).
Step 3: Carbamoyl phosphate => L-Citrulline. Reaction R01398 (LVJ78_07905), as in step 1 of module M00844.
Step 4: L-Citrulline => N-(L-Arginino)succinate. Reaction R01954 (argG), as in step 2 of module M00844.
Step 5: N-(L-Arginino)succinate => L-Arginine. Reaction R01086 (argH), as in step 3 of module M00844.
Step 6: L-Arginine => CO2 + Ammonia. Reaction R13308. No gene is listed for this step.

Further reactions
N-Acetyl-L-citrulline => L-Citrulline. N-Acetyl-L-citrulline + H2O <=> Acetate + L-Citrulline (R09107, EC 3.5.1.16). Catalysed by acetylornithine deacetylase: argE.
L-Glutamate <=> Ammonia. L-Glutamate + NAD+ + H2O <=> 2-Oxoglutarate + Ammonia + NADH + H+ (R00243, EC 1.4.1.2). Catalysed by glutamate dehydrogenase: LVJ78_00995.
L-Glutamate <=> Ammonia. L-Glutamate + NADP+ + H2O <=> 2-Oxoglutarate + Ammonia + NADPH + H+ (R00248, EC 1.4.1.4). Catalysed by glutamate dehydrogenase (NADP+): gdhA (LVJ78_07570).
L-Glutamine => Ammonia. L-Glutamine + H2O <=> L-Glutamate + Ammonia (R00256, EC 6.3.5.5). Catalysed by carbamoyl-phosphate synthase large subunit: carB; carbamoyl-phosphate synthase small subunit: carA.
Urea => Ammonia + HCO3-. Urea + 2 H2O <=> HCO3- + 2 Ammonia (R13420, EC 3.5.1.5). Catalysed by urease subunit alpha: ureC (LVJ78_01170); urease subunit gamma: ureA (LVJ78_01180).
2-Oxoglutarate => L-Glutamate. L-Aspartate + 2-Oxoglutarate <=> Oxaloacetate + L-Glutamate (R00355, EC 2.6.1.1). Catalysed by aspartate aminotransferase: LVJ78_06665.

Modules complete in this genome
Ornithine biosynthesis, glutamate => ornithine (M00028)
Arginine biosynthesis, ornithine => arginine (M00844)
